Organism: Cohnella xylanilytica. Proteins placed by automatic annotation (unreviewed entries).

Sub-pathway: 1-deoxy-D-xylulose 5-phosphate from D-glyceraldehyde 3-phosphate and pyruvate
Step 1 of 1: 1-deoxy-D-xylulose-5-phosphate synthase (EC 2.2.1.7). Genes: dxs (H7B90_16235, A0A841TWN3)
  D-glyceraldehyde 3-phosphate + pyruvate + H(+) = 1-deoxy-D-xylulose 5-phosphate + CO2 [RHEA:12605]

Pathway: 1-deoxy-D-xylulose 5-phosphate biosynthesis (metabolic intermediate biosynthesis) in Cohnella xylanilytica.
